Biotin biosynthesis in Halorientalis regularis

Class: Cofactor biosynthesis. Proteins placed by automatic annotation (unreviewed entries).

Sub-pathway: biotin from 7,8-diaminononanoate
Step 1 of 2: dethiobiotin synthase (EC 6.3.3.3). Genes: bioD (SAMN05216218_11735, A0A1G7S587)
  (7R,8S)-7,8-diammoniononanoate + CO2 + ATP = (4R,5S)-dethiobiotin + ADP + phosphate + 3 H(+) [RHEA:15805]
Step 2 of 2: biotin synthase (EC 2.8.1.6). Genes: bioB (SAMN05216218_11738, A0A1G7S7T7)
  (4R,5S)-dethiobiotin + (sulfur carrier)-SH + 2 reduced [2Fe-2S]-[ferredoxin] + 2 S-adenosyl-L-methionine = (sulfur carrier)-H + biotin + 2 5'-deoxyadenosine + 2 L-methionine + 2 oxidized [2Fe-2S]-[ferredoxin] [RHEA:22060]
